Organism: Neogale vison. Proteins placed by automatic annotation (unreviewed entries).

Member: glycogen(starch) synthase (EC 2.4.1.11). Genes: GYS1 (U6D4C6), A0A089WWE9, GYS2 (A0A8C7BSZ7)
  [(1->4)-alpha-D-glucosyl](n) + UDP-alpha-D-glucose = [(1->4)-alpha-D-glucosyl](n+1) + UDP + H(+) [RHEA:18549]
Member: UTP--glucose-1-phosphate uridylyltransferase (EC 2.7.7.9). Genes: UGP2 (A0A8C7ASV9)
  alpha-D-glucose 1-phosphate + UTP + H(+) = UDP-alpha-D-glucose + diphosphate [RHEA:19889]

Pathway: glycogen biosynthesis (glycan biosynthesis) in Neogale vison.
